# Polyketide sugar unit biosynthesis - Cellulomonas iranensis
KEGG pathway cira00523
Organism: Cellulomonas iranensis (Prokaryotes > Bacteria > Actinomycetota > Cellulomonas)
Genes are placed on KEGG's reference pathway by orthology. The organism may not use every step.
Class: Metabolism > Metabolism of terpenoids and polyketides

## dTDP-L-Rha biosynthesis, Glc-1P => dTDP-L-Rha (module M00793, complete in this genome)
(1) D-Glucose 1-phosphate => dTDP-glucose. dTTP + D-Glucose 1-phosphate <=> Diphosphate + dTDP-glucose (R02328, EC 2.7.7.24). Catalysed by glucose-1-phosphate thymidylyltransferase: rfbA (LFM56_06315).
(2) dTDP-glucose => dTDP-4-oxo-6-deoxy-D-glucose. dTDP-glucose <=> dTDP-4-oxo-6-deoxy-D-glucose + H2O (R06513, EC 4.2.1.46). Catalysed by dTDP-glucose 4,6-dehydratase: rfbB (LFM56_06145).
(3) dTDP-4-oxo-6-deoxy-D-glucose <=> dTDP-4-dehydro-beta-L-rhamnose (R06514, EC 5.1.3.13). Catalysed by dTDP-4-dehydrorhamnose 3,5-epimerase: LFM56_06225.
(4) dTDP-4-dehydro-beta-L-rhamnose => dTDP-L-rhamnose. dTDP-L-rhamnose + NADP+ <=> dTDP-4-dehydro-beta-L-rhamnose + NADPH + H+ (R02777, EC 1.1.1.133). Catalysed by dTDP-4-dehydrorhamnose reductase: rfbD (LFM56_06230).

## Compounds on the reference map, across all species
D-Glucose 1-phosphate; dTDP-4-dehydro-beta-L-rhamnose; dTDP-glucose; dTDP-6-deoxy-beta-L-talose; dTDP-L-rhamnose; dTDP-4-amino-4,6-dideoxy-D-glucose; dTDP-D-glucuronate; dTDP-3,4-dioxo-2,6-dideoxy-D-glucose; dTDP-D-fucose; dTDP-4-dimethylamino-4,6-dideoxy-5-C-methyl-D-allose; dTDP-4-oxo-5-C-methyl-L-rhamnose; dTDP-4-amino-4,6-dideoxy-5-C-methyl-D-allose; dTDP-4-oxo-6-deoxy-D-glucose; dTDP-3-oxo-6-deoxy-D-glucose; dTDP-3-oxo-4,6-dideoxy-D-glucose; dTDP-3-amino-3,4,6-trideoxy-D-glucose; dTDP-D-desosamine; dTDP-6-deoxy-D-allose; dTDP-3-methyl-4-oxo-2,6-dideoxy-L-allose; dTDP-L-mycarose; Maltol; dTDP-L-megosamine; dTDP-L-olivose; dTDP-L-oleandrose; dTDP-4-oxo-2,6-dideoxy-D-glucose; dTDP-3-amino-3,6-dideoxy-D-glucose; dTDP-4-oxo-6-deoxy-D-allose; dTDP-4-oxo-2,6-dideoxy-L-mannose; dTDP-4-oxo-2,6-dideoxy-D-allose; dTDP-D-mycaminose; dTDP-3-amino-2,3,6-trideoxy-4-keto-D-glucose; dTDP-5-dimethyl-L-lyxose; dTDP-3-oxo-2,6-dideoxy-D-glucose; dTDP-2,6-dideoxy-D-kanosamine; dTDP-D-angolosamine; dTDP-4-oxo-2,3,6-trideoxy-D-glucose; dTDP-4-amino-2,3,4,6-tetradeoxy-D-glucose; dTDP-D-forosamine; dTDP-3-methyl-4-oxo-2,6-dideoxy-D-glucose; dTDP-3-amino-3,6-dideoxy-alpha-D-galactopyranose; dTDP-3-dimethylamino-3,6-dideoxy-alpha-D-galactopyranose; dTDP-3-dehydro-6-deoxy-alpha-D-galactopyranose; dTDP-3-acetamido-3,6-dideoxy-alpha-D-galactopyranose; dTDP-alpha-D-fucofuranose; dTDP-3-O-methyl-4-oxo-2,6-dideoxy-L-mannose; dTDP-3-N,N-dimethylamino-2,3,6-trideoxy-4-keto-D-glucose; dTDP-3-N,N-dimethylamino-4-oxo-2,3,6-trideoxy-L-allose; dTDP-4-hydroxyamino-4,6-dideoxy-alpha-D-glucose; dTDP-4-deoxy-4-thio-alpha-D-digitoxose; dTDP-3-O-methyl-beta-L-rhamnose; dTDP-4-oxo-alpha-D-xylose; dTDP-4-oxo-2-deoxy-alpha-D-pentos-2-ene; dTDP-4-oxo-2-deoxy-beta-L-xylose; dTDP-4-amino-2,4-dideoxy-beta-L-xylose; dTDP-4-methylamino-2,4-dideoxy-beta-L-xylose; dTDP-4-ethylamino-3-O-methyl-2,4-dideoxy-L-threo-pentopyranose; dTDP-3-methyl-4-oxo-alpha-D-ribopyranose; dTDP-madurosamine

## Modules complete in this genome
  dTDP-L-Rha biosynthesis, Glc-1P => dTDP-L-Rha (M00793)

## Related pathways
  Novobiocin biosynthesis; Amino sugar and nucleotide sugar metabolism; Streptomycin biosynthesis
